A KEGG organism pathway
Organism: Corynebacterium comes (Prokaryotes > Bacteria > Actinomycetota > Corynebacterium)
The steps and any description are KEGG's general ones. This genome's genes are matched to them by orthology.

[Reaction sequence 1]
(1) L-Aspartate => 4-Phospho-L-aspartate. ATP + L-Aspartate <=> ADP + 4-Phospho-L-aspartate (R00480, EC 2.7.2.4). Catalysed by aspartate kinase: lysC (CETAM_01360).
(2) 4-Phospho-L-aspartate => L-Aspartate 4-semialdehyde. L-Aspartate 4-semialdehyde + Orthophosphate + NADP+ <=> 4-Phospho-L-aspartate + NADPH + H+ (R02291, EC 1.2.1.11). Catalysed by aspartate-semialdehyde dehydrogenase: asd (CETAM_01365).
(3) L-Aspartate 4-semialdehyde => (2S,4S)-4-Hydroxy-2,3,4,5-tetrahydrodipicolinate. L-Aspartate 4-semialdehyde + Pyruvate <=> (2S,4S)-4-Hydroxy-2,3,4,5-tetrahydrodipicolinate + H2O (R10147, EC 4.3.3.7). Catalysed by 4-hydroxy-tetrahydrodipicolinate synthase: dapA (CETAM_07990).
(4) (2S,4S)-4-Hydroxy-2,3,4,5-tetrahydrodipicolinate => 2,3,4,5-Tetrahydrodipicolinate. 2,3,4,5-Tetrahydrodipicolinate + NAD+ + H2O <=> (2S,4S)-4-Hydroxy-2,3,4,5-tetrahydrodipicolinate + NADH + H+ (R04198, EC 1.17.1.8). Catalysed by 4-hydroxy-tetrahydrodipicolinate reductase: dapB (CETAM_08000). Alternatively: 2,3,4,5-Tetrahydrodipicolinate + NADP+ + H2O <=> (2S,4S)-4-Hydroxy-2,3,4,5-tetrahydrodipicolinate + NADPH + H+ (R04199, EC 1.17.1.8). Catalysed by 4-hydroxy-tetrahydrodipicolinate reductase: dapB.
(5) 2,3,4,5-Tetrahydrodipicolinate => N-Succinyl-2-L-amino-6-oxoheptanedioate. Succinyl-CoA + 2,3,4,5-Tetrahydrodipicolinate + H2O <=> CoA + N-Succinyl-2-L-amino-6-oxoheptanedioate (R04365, EC 2.3.1.117). Catalysed by 2,3,4,5-tetrahydropyridine-2,6-dicarboxylate N-succinyltransferase: dapD1 (CETAM_04975), dapD2 (CETAM_04985).
(6) N-Succinyl-2-L-amino-6-oxoheptanedioate <=> N-Succinyl-LL-2,6-diaminoheptanedioate. N-Succinyl-LL-2,6-diaminoheptanedioate + 2-Oxoglutarate <=> N-Succinyl-2-L-amino-6-oxoheptanedioate + L-Glutamate (R04475, EC 2.6.1.17). Catalysed by acetylornithine/N-succinyldiaminopimelate aminotransferase: argD (CETAM_06220); N-succinyldiaminopimelate aminotransferase: dapC (CETAM_03505).
(7) N-Succinyl-LL-2,6-diaminoheptanedioate => LL-2,6-Diaminoheptanedioate. N-Succinyl-LL-2,6-diaminoheptanedioate + H2O <=> Succinate + LL-2,6-Diaminoheptanedioate (R02734, EC 3.5.1.18). Catalysed by succinyl-diaminopimelate desuccinylase: dapE1 (CETAM_04990).
(8) LL-2,6-Diaminoheptanedioate <=> meso-2,6-Diaminoheptanedioate (R02735, EC 5.1.1.7). Catalysed by diaminopimelate epimerase: dapF (CETAM_07845).
(9) meso-2,6-Diaminoheptanedioate => L-Lysine. meso-2,6-Diaminoheptanedioate <=> L-Lysine + CO2 (R00451, EC 4.1.1.20). Catalysed by diaminopimelate decarboxylase: lysA1 (CETAM_05290), lysA2 (CETAM_05885).

[Further reactions]
L-2-Amino-6-oxoheptanedioate <=> meso-2,6-Diaminoheptanedioate. meso-2,6-Diaminoheptanedioate + NADP+ + H2O <=> L-2-Amino-6-oxoheptanedioate + Ammonia + NADPH + H+ (R02755, EC 1.4.1.16). Catalysed by diaminopimelate dehydrogenase: ddh (CETAM_11400).
meso-2,6-Diaminoheptanedioate => UDP-N-acetylmuramoyl-L-alanyl-gamma-D-glutamyl-meso-2,6-diaminopimelate. ATP + UDP-N-acetylmuramoyl-L-alanyl-D-glutamate + meso-2,6-Diaminoheptanedioate <=> ADP + Orthophosphate + UDP-N-acetylmuramoyl-L-alanyl-gamma-D-glutamyl-meso-2,6-diaminopimelate (R02788, EC 6.3.2.13). Catalysed by UDP-N-acetylmuramoyl-L-alanyl-D-glutamate--2,6-diaminopimelate ligase: murE (CETAM_08775).
UDP-N-acetylmuramoyl-L-alanyl-gamma-D-glutamyl-meso-2,6-diaminopimelate => UDP-N-acetylmuramoyl-L-alanyl-D-glutamyl-6-carboxy-L-lysyl-D-alanyl-D-alanine. ATP + UDP-N-acetylmuramoyl-L-alanyl-gamma-D-glutamyl-meso-2,6-diaminopimelate + D-Alanyl-D-alanine <=> ADP + Orthophosphate + UDP-N-acetylmuramoyl-L-alanyl-D-glutamyl-6-carboxy-L-lysyl-D-alanyl-D-alanine (R04617, EC 6.3.2.10). Catalysed by UDP-N-acetylmuramoyl-tripeptide--D-alanyl-D-alanine ligase: murF (CETAM_08770).
L-Homoserine <=> L-Aspartate 4-semialdehyde. L-Homoserine + NAD+ <=> L-Aspartate 4-semialdehyde + NADH + H+ (R01773, EC 1.1.1.3). Catalysed by homoserine dehydrogenase: hom (CETAM_05315).
L-Homoserine <=> L-Aspartate 4-semialdehyde. L-Homoserine + NADP+ <=> L-Aspartate 4-semialdehyde + NADPH + H+ (R01775, EC 1.1.1.3). Catalysed by homoserine dehydrogenase: hom.

The pathway described above: Lysine biosynthesis - Corynebacterium comes
KEGG pathway ccoe00300
Class: Metabolism > Amino acid metabolism

[Modules complete in this genome]
Lysine biosynthesis, DAP dehydrogenase pathway, aspartate => lysine (M00526)
Lysine biosynthesis, succinyl-DAP pathway, aspartate => lysine (M00016)
